Malonyl-CoA biosynthesis in Pseudomonas tritici

Class: Lipid metabolism. Proteins placed by automatic annotation (unreviewed entries).

Sub-pathway: malonyl-CoA from acetyl-CoA
Step 1 of 1: biotin carboxylase (EC 6.3.4.14). Genes: accC (HU722_0003990, A0A8H9YNK1)
  N(6)-biotinyl-L-lysyl-[protein] + hydrogencarbonate + ATP = N(6)-carboxybiotinyl-L-lysyl-[protein] + ADP + phosphate + H(+) [RHEA:13501]
Step 1 of 1: acetyl-CoA carboxytransferase (EC 2.1.3.15). Genes: accD (HU722_0019410, A0A8H9Z2J9), accA (HU722_0007490, A0A8H9Z345)
  N(6)-carboxybiotinyl-L-lysyl-[protein] + acetyl-CoA = N(6)-biotinyl-L-lysyl-[protein] + malonyl-CoA [RHEA:54728]
